Organism: Pan paniscus
Source: Rat Genome Database Pathway Ontology annotations
Evidence codes: ISO sequence orthology

Genes annotated directly (3):
- FLT4 (fms related receptor tyrosine kinase 4): ISO PMID:22170007
- KDR (kinase insert domain receptor): ISO PMID:22170007
- FLT1 (fms related receptor tyrosine kinase 1): ISO PMID:22170007

Pathway: axitinib pharmacodynamics pathway
The pathway of axitinib-target interaction and of the biochemical or physiological responses to drug. Axitinib is a receptor tyrosine kinase inhibitor used in the treatment of renal cell carcinoma as well as other tumors. Axitinib is a selective second generation inhibitor of vascular endothelial growth factor receptors 1, 2 and 3. Genetic variations can cause differences in the response of the organism to the drug.
Identifier: PW:0001125
Parent terms: is a axitinib drug pathway
